# RNA biosynthesis > RNA polymerase II-dependent transcription > transcription co-activation > MEDIATOR complex > middle module > component MED4

Organism: Miscanthus sinensis
Source: MapMan bin assignment (PLAZA 5.0)

Genes assigned to this bin (2):
- Misin04G263400
- Misin03G232900

Identifier: 15.3.4.4.2.1
Parent bin: RNA biosynthesis > RNA polymerase II-dependent transcription > transcription co-activation > MEDIATOR complex > middle module
